Pathway: Biotin metabolism - Bifidobacterium adolescentis ATCC 15703
KEGG pathway bad00780
Organism: Bifidobacterium adolescentis ATCC 15703 (Prokaryotes > Bacteria > Actinomycetota > Bifidobacterium)
Projected from a reference pathway through KEGG orthologs, so not all of it need apply to this organism.
Class: Metabolism > Metabolism of cofactors and vitamins

Biotin (vitamin H or vitamin B7) is the essential cofactor of biotin-dependent carboxylases, such as pyruvate carboxylase and acetyl-CoA carboxylase. Mammals cannot synthesize biotin, while in bacteria, fungi, and plants it is synthesized from pimelate thioester through different pathways. In E. coli and many organisms, pimelate thioester is derived from malonyl-ACP. The pathway starts with the methylation to malonyl-ACP methyl ester, followed by the fatty acid chain elongation cycle to form pimeloyl-ACP methyl ester, which is then demethylated to form pimeloyl-ACP. Pimeloyl-ACP is converted to biotin through the final four steps in the biotin bicyclic ring assembly, which are conserved among biotin-producing organisms. In B. subtilis, biotin is derived from pimeloyl-ACP formed by oxidative cleavage of long-chain acyl-ACPs. Some bacteria synthesize biotin from pimeloyl-CoA derived from pimelate. Biotin is covalently attached to biotin-dependent carboxylase by biotin protein ligase, also known as holocarboxylase synthase in mammals, to form an active holocarboxylase. After degradation of the biotinylated carboxylase into biocytin, it is further degraded by biotinidase to release free biotin, which is recycled in holocarboxylase synthesis. Biotin is catabolized by beta-oxidation of the valeric acid side chain or oxidation of sulfur in the heterocyclic ring.

## Reactions
  3-Ketoglutaryl-[acp] methyl ester => 3-Hydroxyglutaryl-[acp] methyl ester. 3-Ketoglutaryl-[acp] methyl ester + NADPH + H+ <=> 3-Hydroxyglutaryl-[acp] methyl ester + NADP+ (R10116, EC 1.1.1.100). Catalysed by 3-oxoacyl-[acyl-carrier protein] reductase: BAD_0935.
  3-Ketopimeloyl-[acp] methyl ester => 3-Hydroxypimeloyl-[acp] methyl ester. 3-Ketopimeloyl-[acp] methyl ester + NADPH + H+ <=> 3-Hydroxypimeloyl-[acp] methyl ester + NADP+ (R10120, EC 1.1.1.100). Catalysed by 3-oxoacyl-[acyl-carrier protein] reductase: BAD_0935.
  Biotin => Biotinyl-5'-AMP. ATP + Biotin <=> Diphosphate + Biotinyl-5'-AMP (R01074, EC 6.3.4.15). Catalysed by BirA family transcriptional regulator, biotin operon repressor / biotin---[acetyl-CoA-carboxylase] ligase: BAD_0251.
  Biotinyl-5'-AMP => Holo-[carboxylase]. Biotinyl-5'-AMP + Apo-[carboxylase] <=> AMP + Holo-[carboxylase] (R05145, EC 6.3.4.15). Catalysed by BirA family transcriptional regulator, biotin operon repressor / biotin---[acetyl-CoA-carboxylase] ligase: BAD_0251.

## Compounds on the reference map, across all species
L-Lysine; Urea; Biotin; 7,8-Diaminononanoate; Pimeloyl-CoA; 8-Amino-7-oxononanoate; Malonyl-[acyl-carrier protein]; Biotinyl-CoA; Dethiobiotin; Pimelate; Biocytin; Biotinyl-5'-AMP; Holo-[carboxylase]; Malonyl-[acp] methyl ester; Pimeloyl-[acyl-carrier protein]; Pimeloyl-[acyl-carrier protein] methyl ester; 3-Ketoglutaryl-[acp] methyl ester; 3-Hydroxyglutaryl-[acp] methyl ester; Enoylglutaryl-[acp] methyl ester; Glutaryl-[acp] methyl ester; 3-Ketopimeloyl-[acp] methyl ester; 3-Hydroxypimeloyl-[acp] methyl ester; Enoylpimeloyl-[acp] methyl ester; Bisnorbiotin; Tetranorbiotin; Biotin sulfoxide; Biotin sulfone; Long-chain acyl-[acyl-carrier protein]; 8-Amino-7-(carboxyamino)nonanoate

## Related pathways
  Fatty acid biosynthesis
